# Migut.H00315 targets

Organism: Mimulus guttatus
Source: PlantRegMap
Method: promoter scan with the factor's binding motif, no further support

Genes with the motif in their promoter (144):
Migut.F00404, Migut.F00817, Migut.C00673, Migut.I00165, Migut.F00770, Migut.B00103, Migut.J00502, Migut.J01034, Migut.N02903, Migut.N02017, Migut.L00332, Migut.J01413, Migut.E01314, Migut.E00022, Migut.D00935, Migut.G00647, Migut.J00293, Migut.E01259, Migut.K01507, Migut.H02167, Migut.A00267, Migut.L00331, Migut.N02809, Migut.F00557, Migut.M01798,
Migut.C01101, Migut.F01709, Migut.D00354, Migut.D00101, Migut.D01058, Migut.K01496, Migut.F02083, Migut.N02320, Migut.C00863, Migut.L01922, Migut.L01803, Migut.B00443, Migut.D00622, Migut.M01322, Migut.C00985, Migut.J00996, Migut.M00557, Migut.C01000, Migut.E01428, Migut.N02232, Migut.E00807, Migut.C00471, Migut.D00949, Migut.D01040, Migut.N00284,
Migut.J00656, Migut.M00259, Migut.D02499, Migut.D01197, Migut.K00304, Migut.J01297, Migut.F00634, Migut.E00155, Migut.G00431, Migut.K00713, Migut.N00658, Migut.N01972, Migut.D01569, Migut.L01138, Migut.F00536, Migut.D02590, Migut.J01846, Migut.O00965, Migut.F00088, Migut.F01399, Migut.K00567, Migut.L02029, Migut.O00021, Migut.H00009, Migut.E01690,
Migut.M01630, Migut.A00906, Migut.L01397, Migut.F00713, Migut.N02540, Migut.A00302, Migut.B00533, Migut.N00824, Migut.F00199, Migut.F01097, Migut.A00059, Migut.B00433, Migut.H00039, Migut.E00108, Migut.N02321, Migut.N03043, Migut.N03169, Migut.N02892, Migut.F02091, Migut.A00409, Migut.F00607, Migut.E01604, Migut.L02039, Migut.D01029, Migut.D01070,
Migut.M01480, Migut.N01803, Migut.N00809, Migut.E00779, Migut.E01793, Migut.B01149, Migut.O00022, Migut.F00508, Migut.B00393, Migut.H00260, Migut.G00231, Migut.I01091, Migut.F00635, Migut.I00582, Migut.J01660, Migut.C00164, Migut.F02093, Migut.I01212, Migut.A00591, Migut.J00418, Migut.F01034, Migut.N00227, Migut.J01642, Migut.F01618, Migut.H02088,
Migut.B00458, Migut.I00404, Migut.F01410, Migut.G00475, Migut.J00247, Migut.B01446, Migut.N02532, Migut.N01206, Migut.H01928, Migut.K00447, Migut.M00777, Migut.K00914, Migut.B00563, Migut.L00817, Migut.N02099, Migut.A00658, Migut.F01955, Migut.N01591, Migut.B00516
